S-adenosyl-L-methionine biosynthesis in Fusarium duplospermum

Class: Amino-acid biosynthesis. Proteins placed by automatic annotation (unreviewed entries).

Sub-pathway: S-adenosyl-L-methionine from L-methionine
Step 1 of 1: methionine adenosyltransferase (EC 2.5.1.6). Genes: CEP54_003223 (A0A428QQ97)
  L-methionine + ATP + H2O = S-adenosyl-L-methionine + phosphate + diphosphate [RHEA:21080]

Not placed at a step:
Other members. Genes: CEP54_002332 (A0A428QW22)
